# Thiamine metabolism - Flaviramulus sp. BrNp1-15
KEGG pathway sabu00730
Organism: Flaviramulus sp. BrNp1-15 (Prokaryotes > Bacteria > Bacteroidota > Flaviramulus)
The steps and any description are KEGG's general ones. This genome's genes are matched to them by orthology.
Class: Metabolism > Metabolism of cofactors and vitamins

[Reactions]
* Thiamin monophosphate => Thiamin diphosphate. ATP + Thiamin monophosphate <=> ADP + Thiamin diphosphate (R00617, EC 2.7.4.16). Catalysed by thiamine-monophosphate kinase: thiL (MBM09_03020).
* Thiamin monophosphate => Thiamine. Thiamin monophosphate + H2O <=> Thiamine + Orthophosphate (R02135, EC 3.1.3.100). Catalysed by ribosome biogenesis GTPase / thiamine phosphate phosphatase: rsgA (MBM09_15295).
* Thiamin diphosphate => Thiamin monophosphate. Thiamin diphosphate + H2O <=> Thiamin monophosphate + Orthophosphate (R00615, EC 3.6.1.-). Catalysed by ribosome biogenesis GTPase / thiamine phosphate phosphatase: rsgA.
* Thiamin diphosphate => Thiamin triphosphate. Thiamin diphosphate + ADP <=> Thiamin triphosphate + AMP (R11319, EC 2.7.4.3). Catalysed by adenylate kinase: MBM09_04210.
* D-Glyceraldehyde 3-phosphate + Pyruvate => 1-Deoxy-D-xylulose 5-phosphate. Pyruvate + D-Glyceraldehyde 3-phosphate <=> 1-Deoxy-D-xylulose 5-phosphate + CO2 (R05636, EC 2.2.1.7). Catalysed by 1-deoxy-D-xylulose-5-phosphate synthase: dxs (MBM09_00610).
* [Enzyme]-cysteine + L-Cysteine => [Enzyme]-S-sulfanylcysteine. [Enzyme]-cysteine + L-Cysteine <=> [Enzyme]-S-sulfanylcysteine + L-Alanine (R07460, EC 2.8.1.7). Catalysed by cysteine desulfurase: MBM09_07560.
